Organism: Fictibacillus phosphorivorans. Proteins placed by automatic annotation (unreviewed entries).

Sub-pathway: IMP from hypoxanthine
Step 1 of 1: hypoxanthine phosphoribosyltransferase (EC 2.4.2.8). Genes: AWM68_17135 (A0A163S4I7)
  IMP + diphosphate = hypoxanthine + 5-phospho-alpha-D-ribose 1-diphosphate [RHEA:17973]
  GMP + diphosphate = guanine + 5-phospho-alpha-D-ribose 1-diphosphate [RHEA:25424]
Step 1 of 1: hypoxanthine phosphoribosyltransferase (EC 2.4.2.8). Genes: ABE65_000355 (A0A168VPJ9)
  GMP + diphosphate = guanine + 5-phospho-alpha-D-ribose 1-diphosphate [RHEA:25424]
  IMP + diphosphate = hypoxanthine + 5-phospho-alpha-D-ribose 1-diphosphate [RHEA:17973]

Pathway: IMP biosynthesis via salvage pathway (purine metabolism) in Fictibacillus phosphorivorans.
